One subsystem of EMBL GEMs Faecalibaculum rodentium Alo17, a genome-scale metabolic model of Faecalibaculum rodentium Alo17: 21 reactions and 9 genes.
The model file names no subsystems; reactions are grouped by the subsystem or pathway that their identifiers have in BiGG, VMH, KEGG or MetaCyc, so a group may be only a fragment of its pathway.

reaction | equation | compartment | EC | gene rule | PMID
Calcium / sodium antiporter (1:1) | Calcium [cytosol] + Sodium [periplasm] <-> Sodium [cytosol] + Calcium [periplasm] | several | - | aalo17_RS02675 | -
Chloride transport out via proton antiport (2:1) (periplasm) | H+ [cytosol] + 2 Chloride [periplasm] -> 2 Chloride [cytosol] + H+ [periplasm] | several | - | aalo17_RS06345 | -
Enterochelin Esterase | Enterochelin + 3 H2O -> 3 2,3-dihydroxybenzoylserine + 3 H+ | cytosol | 3.1.1 | - | -
Magnesium (Mg+2) ABC transporter (ubtake, periplasm) | ATP [cytosol] + H2O [cytosol] + Magnesium [periplasm] -> ADP [cytosol] + H+ [cytosol] + Magnesium [cytosol] + Phosphate [cytosol] | several | 3.6.3.2 | aalo17_RS08145 | -
Ammonia reversible transport (periplasm) | Ammonium [periplasm] <-> Ammonium [cytosol] | several | - | none (spontaneous) | -
Cadmium (Cd+2) ABC transporter (periplasm) | ATP [cytosol] + Cadmium [cytosol] + H2O [cytosol] -> ADP [cytosol] + H+ [cytosol] + Phosphate [cytosol] + Cadmium [periplasm] | several | 3.6.3.46 | aalo17_RS04040 | -
Cadmium (+2) transport in via permease (no H+) | Cadmium [periplasm] -> Cadmium [cytosol] | several | - | aalo17_RS08925 | -
Cadmium (Cd+2) transport out via proton antiport (periplasm) | Cadmium [cytosol] + H+ [periplasm] -> H+ [cytosol] + Cadmium [periplasm] | several | - | aalo17_RS11860 or WP_082743323.1 | -
Cobalt (Co+2) ABC transporter (periplasm) | ATP [cytosol] + Co2+ [cytosol] + H2O [cytosol] -> ADP [cytosol] + H+ [cytosol] + Phosphate [cytosol] + Co2+ [periplasm] | several | - | aalo17_RS04040 | -
Cobalt transport in via permease (no H+) | Co2+ [periplasm] -> Co2+ [cytosol] | several | - | aalo17_RS08925 | -
Cobalt (Co+2) transport out via proton antiport (periplasm) | Co2+ [cytosol] + H+ [periplasm] -> H+ [cytosol] + Co2+ [periplasm] | several | - | aalo17_RS11860 or WP_082743323.1 | -
Copper (Cu+2) ABC transporter (periplasm) | ATP [cytosol] + Cu2+ [cytosol] + H2O [cytosol] -> ADP [cytosol] + H+ [cytosol] + Phosphate [cytosol] + Cu2+ [periplasm] | several | 3.6.3.4 | aalo17_RS04040 | -
Copper transport in via permease (no H+) | Cu2+ [periplasm] -> Cu2+ [cytosol] | several | - | aalo17_RS08925 | -
Iron (II) transport via ABC system (periplasm) | ATP [cytosol] + H2O [cytosol] + Fe2+ [periplasm] -> ADP [cytosol] + Fe2+ [cytosol] + H+ [cytosol] + Phosphate [cytosol] | several | - | aalo17_RS01040 | -
Iron (Fe+2) transport out via proton antiport (periplasm) | Fe2+ [cytosol] + H+ [periplasm] -> H+ [cytosol] + Fe2+ [periplasm] | several | - | aalo17_RS11860 | -
Iron (+2) transport in via permease (no H+) | Fe2+ [periplasm] -> Fe2+ [cytosol] | several | - | aalo17_RS08925 | -
Manganese (Mn+2) transport out via proton antiport (periplasm) | Mn2+ [cytosol] + H+ [periplasm] -> H+ [cytosol] + Mn2+ [periplasm] | several | - | aalo17_RS11860 or WP_082743323.1 | -
Manganese transport in via permease (no H+) | Mn2+ [periplasm] -> Mn2+ [cytosol] | several | - | aalo17_RS08925 | -
Zinc (Zn+2) ABC transporter, efflux (periplasm) | ATP [cytosol] + H2O [cytosol] + Zinc [cytosol] -> ADP [cytosol] + H+ [cytosol] + Phosphate [cytosol] + Zinc [periplasm] | several | 3.6.3.5 | aalo17_RS04040 or aalo17_RS04045 | -
Zinc transport in via permease (no H+) | Zinc [periplasm] -> Zinc [cytosol] | several | - | aalo17_RS08925 | -
Zinc (Zn+2) transport out via proton antiport (periplasm) | Zinc [cytosol] + H+ [periplasm] -> H+ [cytosol] + Zinc [periplasm] | several | - | aalo17_RS11860 or WP_082743323.1 | -

Subsystem: Inorganic Ion Transport and Metabolism